Pyruvate fermentation in Ferrimonas sediminum

Class: Fermentation. Proteins placed by automatic annotation (unreviewed entries).

Sub-pathway: formate from pyruvate
Step 1 of 1: formate C-acetyltransferase (EC 2.3.1.54). Genes: SAMN04488540_11732 (A0A1G8YC88)
  formate + acetyl-CoA = pyruvate + CoA [RHEA:11844]
